Organism: Ponticoccus alexandrii C31, genome GCF_016806125.1 (Alphaproteobacteria); 7 of 9 orthologous groups of one pathway present.

- SecA, Preprotein translocase subunit SecA (COG0653): GQA70_RS00915 (WP_039615666.1, 914 aa)
- SecB, Preprotein translocase subunit SecB (COG1952): GQA70_RS19510 (WP_023848775.1, 168 aa)
- SecE, Preprotein translocase subunit SecE (COG0690): GQA70_RS05685 (WP_023849907.1, 64 aa)
- SecY, Preprotein translocase subunit SecY (COG0201): GQA70_RS16995 (WP_031322687.1, 455 aa)
- Srp, Signal recognition particle GTPase Srp/Ffh (COG0541): GQA70_RS17505 (WP_023851143.1, 501 aa)
- FtsY, Signal recognition particle GTPase FtsY (COG0552): GQA70_RS13430 (WP_023851684.1, 373 aa)
- YidC, Membrane protein insertase Oxa1/YidC/SpoIIIJ (COG0706): GQA70_RS16890 (WP_023851041.1, 618 aa)
Not found in this genome: SecG (COG1314), Oxa1 (COG1422)

Pathway or system: Sec pathway.
